Organism: Rattus norvegicus (translated from human by orthology)

Regulation collected from pathway and interaction resources:
- Nedd4l inhibits [this gene product] [SIGNOR; PMID 18577513]

Target: Ttyh3
Identifier: A0A0G2K0W3